Lipoprotein biosynthesis (N-acyl transfer) in Thalassovita mangrovi

Class: Protein modification. Proteins placed by automatic annotation (unreviewed entries).

Member: apolipoprotein N-acyltransferase (EC 2.3.1.269). Genes: lnt (GR167_17710, A0A6L8LM85)
  N-terminal S-1,2-diacyl-sn-glyceryl-L-cysteinyl-[lipoprotein] + a glycerophospholipid = N-acyl-S-1,2-diacyl-sn-glyceryl-L-cysteinyl-[lipoprotein] + a 2-acyl-sn-glycero-3-phospholipid + H(+) [RHEA:48228]
